L-methionine biosynthesis via de novo pathway in Tetrabaena socialis

Class: Amino-acid biosynthesis. Proteins placed by automatic annotation (unreviewed entries).

Sub-pathway: L-homoserine from L-aspartate
Step 1 of 3: aspartate kinase (EC 2.7.2.4); homoserine dehydrogenase (EC 1.1.1.3). Genes: TSOC_004617 (A0A2J8A8G9)
  L-aspartate + ATP = 4-phospho-L-aspartate + ADP [RHEA:23776]
  L-homoserine + NADP(+) = L-aspartate 4-semialdehyde + NADPH + H(+) [RHEA:15761]
Step 3 of 3: homoserine dehydrogenase (EC 1.1.1.3). Genes: TSOC_009303 (A0A2J7ZW99)
  L-homoserine + NADP(+) = L-aspartate 4-semialdehyde + NADPH + H(+) [RHEA:15761]

Sub-pathway: L-methionine from L-homocysteine (MetE route)
Step 1 of 1: 5-methyltetrahydropteroyltriglutamate--homocysteine S-methyltransferase (EC 2.1.1.14). Genes: TSOC_004426 (A0A2J8A8V6)
  5-methyltetrahydropteroyltri-L-glutamate + L-homocysteine = tetrahydropteroyltri-L-glutamate + L-methionine [RHEA:21196]

Not placed at a step:
Other members. Genes: TSOC_014146 (A0A2J7ZIJ0)
